# Riboflavin metabolism - Microbacterium limosum
KEGG pathway mliy00740
Organism: Microbacterium limosum (Prokaryotes > Bacteria > Actinomycetota > Microbacterium)
The steps and any description are KEGG's general ones. This genome's genes are matched to them by orthology.
Class: Metabolism > Metabolism of cofactors and vitamins

Riboflavin biosynthesis, plants and bacteria, GTP => riboflavin/FMN/FAD (module M00125, partly present):
1. GTP => 2,5-Diamino-6-(5-phospho-D-ribosylamino)pyrimidin-4(3H)-one. GTP + 4 H2O <=> Formate + 2,5-Diamino-6-(5-phospho-D-ribosylamino)pyrimidin-4(3H)-one + 2 Orthophosphate (R00425, EC 3.5.4.25). Catalysed by 3,4-dihydroxy 2-butanone 4-phosphate synthase / GTP cyclohydrolase II: ribA (RYJ27_09175).
2. 2,5-Diamino-6-(5-phospho-D-ribosylamino)pyrimidin-4(3H)-one => 5-Amino-6-(5'-phosphoribosylamino)uracil. 2,5-Diamino-6-(5-phospho-D-ribosylamino)pyrimidin-4(3H)-one + H2O <=> 5-Amino-6-(5'-phosphoribosylamino)uracil + Ammonia (R03459, EC 3.5.4.26). Catalysed by diaminohydroxyphosphoribosylaminopyrimidine deaminase / 5-amino-6-(5-phosphoribosylamino)uracil reductase: ribD (RYJ27_09165).
3. 5-Amino-6-(5'-phosphoribosylamino)uracil => 5-Amino-6-(5'-phospho-D-ribitylamino)uracil. 5-Amino-6-(5'-phospho-D-ribitylamino)uracil + NADP+ <=> 5-Amino-6-(5'-phosphoribosylamino)uracil + NADPH + H+ (R03458, EC 1.1.1.193). Catalysed by diaminohydroxyphosphoribosylaminopyrimidine deaminase / 5-amino-6-(5-phosphoribosylamino)uracil reductase: ribD.
4. 5-Amino-6-(5'-phospho-D-ribitylamino)uracil => 5-Amino-6-(1-D-ribitylamino)uracil. Reaction R07280. No gene is listed for this step.
5. New starting compound: D-Ribulose 5-phosphate => L-3,4-Dihydroxybutan-2-one 4-phosphate. D-Ribulose 5-phosphate <=> L-3,4-Dihydroxybutan-2-one 4-phosphate + Formate (R07281, EC 4.1.99.12). Catalysed by 3,4-dihydroxy 2-butanone 4-phosphate synthase / GTP cyclohydrolase II: ribA.
6. 5-Amino-6-(1-D-ribitylamino)uracil + L-3,4-Dihydroxybutan-2-one 4-phosphate => 6,7-Dimethyl-8-(D-ribityl)lumazine. 5-Amino-6-(1-D-ribitylamino)uracil + L-3,4-Dihydroxybutan-2-one 4-phosphate <=> 6,7-Dimethyl-8-(D-ribityl)lumazine + 2 H2O + Orthophosphate (R04457, EC 2.5.1.78). Catalysed by 6,7-dimethyl-8-ribityllumazine synthase: ribH (RYJ27_09180).
7. 6,7-Dimethyl-8-(D-ribityl)lumazine => Riboflavin. 2 6,7-Dimethyl-8-(D-ribityl)lumazine <=> Riboflavin + 5-Amino-6-(1-D-ribitylamino)uracil (R00066, EC 2.5.1.9). Catalysed by riboflavin synthase: RYJ27_09170.
8. Riboflavin => FMN. ATP + Riboflavin <=> ADP + FMN (R00549, EC 2.7.1.26). Catalysed by riboflavin kinase / FMN adenylyltransferase: RYJ27_08005.
9. FMN => FAD. ATP + FMN <=> Diphosphate + FAD (R00161, EC 2.7.7.2). Catalysed by riboflavin kinase / FMN adenylyltransferase: RYJ27_08005.

Further reactions:
  FMN => Reduced FMN. Reduced FMN + NADP+ <=> FMN + NADPH + H+ (R05706, EC 1.5.1.38). Catalysed by FMN reductase: RYJ27_07895, RYJ27_11855.
  Prenol => Dimethylallyl phosphate. Prenol + ATP <=> Dimethylallyl phosphate + ADP (R12897, EC 2.7.1.-). Catalysed by hydroxyethylthiazole kinase: thiM (RYJ27_01610).
